EMBL GEMs Halobacillus salinus Marseille P2480: Glycine and Serine Metabolism
Organism: Halobacillus salinus Marseille P2480
11 reactions and 12 genes.
The model file names no subsystems; reactions are grouped by the subsystem or pathway that their identifiers have in BiGG, VMH, KEGG or MetaCyc, so a group may be only a fragment of its pathway.

- L-Alanine + Glyoxylate ⇌ Glycine + Pyruvate in the cytosol. Alanine glyoxylate aminotransferase  irreversible (EC 2.6.1.44), encoded by WP_079477519.1.
- L-Serine + 5,6,7,8-Tetrahydrofolate ⇌ Glycine + H2O + 5,10-Methylenetetrahydrofolate in the cytosol. Glycine hydroxymethyltransferase, reversible (EC 2.1.2.1), encoded by WP_079477947.1.
- Acetyl-CoA + Glycine ⇌ L-2-Amino-3-oxobutanoate + CoA in the cytosol. Glycine C-acetyltransferase (EC 2.3.1.37), encoded by WP_079480117.1.
- NADP+ + D-Serine ⇌ 2-Aminomalonate semialdehyde + H+ + NADPH in the cytosol. D-serine dehydrogenase, encoded by WP_079480031.1.
- NADP+ + L-Serine ⇌ 2-Aminomalonate semialdehyde + H+ + NADPH in the cytosol. L-serine dehydrogenase (EC 1.1.1.276), encoded by WP_079480031.1.
- ATP + (R)-Glycerate → D-Glycerate 2-phosphate + ADP + H+ in the cytosol. Glycerate kinase (EC 2.7.1.31), encoded by WP_079478094.1 or WP_079478744.1.
- 3-Phospho-D-glycerate + NAD+ → 3-Phosphohydroxypyruvate + H+ + NADH in the cytosol. Phosphoglycerate dehydrogenase (EC 1.1.1.95), encoded by WP_079477520.1.
- 3-Phosphohydroxypyruvate + L-Glutamate → 2-Oxoglutarate + O-Phospho-L-serine in the cytosol. Phosphoserine transaminase (EC 2.6.1.52), no gene assigned.
- H2O + O-Phospho-L-serine → Phosphate + L-Serine in the cytosol. Phosphoserine phosphatase (L-serine) (EC 3.1.3.3), encoded by WP_079477078.1.
- L-Serine → Ammonium + Pyruvate in the cytosol. L-serine deaminase (EC 4.3.1.19), encoded by WP_079480540.1 or (WP_079480230.1 and WP_079480231.1).
- NAD+ + L-Threonine → L-2-Amino-3-oxobutanoate + H+ + NADH in the cytosol. L-threonine dehydrogenase (EC 1.1.1.103), encoded by WP_079480118.1.